# Secondary metabolism > terpenoids > methylerythritol phosphate (MEP) pathway > 1-deoxy-d-xylulose 5-phosphate import > D-xylulose kinase

Organism: Zostera marina
Source: MapMan bin assignment (PLAZA 5.0)

Genes assigned to this bin (1):
- Zosma06g07650

Identifier: 9.1.2.1.1
Parent bin: Secondary metabolism > terpenoids > methylerythritol phosphate (MEP) pathway > 1-deoxy-d-xylulose 5-phosphate import
